# Sulfur relay system - Singulisphaera photorubra
KEGG pathway sing04122
Organism: Singulisphaera photorubra (Prokaryotes > Bacteria > Planctomycetota > Singulisphaera)
Derived from the reference map by orthology, which does not show that the pathway is active here.
Only part of this genome's gene assignments is listed here.
Class: Genetic Information Processing > Folding, sorting and degradation

## Genes
- mnmA (V5E97_13540): tRNA-uridine 2-sulfurtransferase [K00566; EC 2.8.1.13]
- moaC (V5E97_32470): cyclic pyranopterin monophosphate synthase [K03637; EC 4.6.1.17]
- moaA (V5E97_26645): GTP 3',8-cyclase [K03639; EC 4.1.99.22]
